Regulon: Sp_098310_sjnz targets
Species: Spinacia oleracea
Database: PlantRegMap
Method: promoter scan with the factor's binding motif, no further support

Genes with the motif in their promoter (237):
Sp_159340_zdui, Sp_203101z11496, Sp_158980_uomx, Sp_206320_usxj, Sp_022080_rgsr, Sp_174090_kgtk, Sp_209761z16540, Sp_035590_pqjw, Sp_043640_gfmq, Sp_096860_zftn, Sp_070260_rqas, Sp_090740_rahy, Sp_064240_scaw, Sp_208061z12730, Sp_164900_izqw, Sp_199581z10832, Sp_179230_gezi, Sp_208781z14976, Sp_164710_asrp, Sp_027610_jrtq, Sp_040530_xuja, Sp_199800_qcau, Sp_022560_ratn, Sp_209621z16383, Sp_153370_kfez,
Sp_082480_wnjk, Sp_137220_zkdn, Sp_059500_acmt, Sp_013330_qkot, Sp_209621z16382, Sp_120881z4598, Sp_096591z3455, Sp_135001z5150, Sp_164291z6929, Sp_208821z15198, Sp_209101z15769, Sp_141820_ogjz, Sp_103341z3746, Sp_010380_mgia, Sp_139020_wyoq, Sp_056850_nngi, Sp_018550_iwfu, Sp_208211z13282, Sp_184150_zene, Sp_066961z2354, Sp_210540_natg, Sp_051540_kfqc, Sp_208191z13138, Sp_171160_fxje, Sp_103690_ddzw,
Sp_036070_rcaw, Sp_086490_oruj, Sp_099171z3578, Sp_141130_gept, Sp_141230_dkqf, Sp_209211z15869, Sp_030600_pkqp, Sp_107750_fmyx, Sp_144430_okwc, Sp_011010_pdgt, Sp_209211z15893, Sp_165320_jnfn, Sp_046000_gmyf, Sp_041700_gpem, Sp_125200_spes, Sp_158890_sofu, Sp_064990_ssug, Sp_208781z15063, Sp_202340_kixe, Sp_040580_ehet, Sp_032820_yifr, Sp_107380_cotx, Sp_069790_dton, Sp_000261z12, Sp_004650_oaoa,
Sp_167390_afry, Sp_057830_znmu, Sp_209041z15636, Sp_208041z12672, Sp_148131z5769, Sp_173120_ezmh, Sp_062210_hpcn, Sp_155530_uhsd, Sp_177140_fxna, Sp_208441z13987, Sp_208181z13027, Sp_086750_wfno, Sp_144131z5569, Sp_209611z16377, Sp_090450_azqr, Sp_006690_ngiy, Sp_091070_ttqe, Sp_146340_zfpo, Sp_042950_macj, Sp_169780_porp, Sp_111070_gdwh, Sp_016690_jhsr, Sp_148390_zpqt, Sp_208691z14733, Sp_208151z12973,
Sp_206990_wxqi, Sp_015570_idof, Sp_017670_cmzp, Sp_118950_uhdt, Sp_115820_tjmy, Sp_032630_znmg, Sp_208071z12764, Sp_112830_eacw, Sp_119600_uxeo, Sp_033871z1236, Sp_208031z12523, Sp_083011z2926, Sp_061330_cpis, Sp_085060_arwu, Sp_055260_nipr, Sp_022310_kwek, Sp_209690_axnw, Sp_184220_repq, Sp_205240_mfdn, Sp_208661z14647, Sp_144861z5607, Sp_208181z13028, Sp_138380_syjn, Sp_057670_uqum, Sp_188270_jjoj,
Sp_018890_pzwn, Sp_202321z11192, Sp_152790_ctkw, Sp_088420_mxka, Sp_058280_mmyn, Sp_057190_jajd, Sp_208211z13222, Sp_105700_mgho, Sp_208491z14162, Sp_209631z16446, Sp_056551z2037, Sp_211620_ooug, Sp_091810_hczx, Sp_208441z13986, Sp_181980_typk, Sp_192820_yzuj, Sp_073200_maye, Sp_177510_rknn, Sp_009810_mgmk, Sp_164400_rtzr, Sp_009040_prxc, Sp_208781z15042, Sp_198050_ttus, Sp_203561z11601, Sp_051930_hera,
Sp_208071z12850, Sp_156260_ykhw, Sp_108440_tegm, Sp_100320_khfz, Sp_094190_wqjg, Sp_163150_zwzy, Sp_087020_nsfh, Sp_159860_pync, Sp_138010_ajjs, Sp_176690_aofx, Sp_145070_nigy, Sp_077070_mwwr, Sp_155461z6201, Sp_053010_ojfd, Sp_169291z7423, Sp_084500_wzxp, Sp_126320_yfkn, Sp_198570_rgfy, Sp_056270_qrni, Sp_141620_znxg, Sp_005341z260, Sp_038300_roua, Sp_208781z15025, Sp_168790_ywya, Sp_137460_oryc,
Sp_047910_qrjz, Sp_208781z15097, Sp_166000_srpg, Sp_071581z2494, Sp_175100_qmuw, Sp_104220_mynj, Sp_059490_xxdd, Sp_153151z6048, Sp_205411z11921, Sp_214770_iuuk, Sp_150080_mumn, Sp_163080_qqgu, Sp_004910_xtff, Sp_078070_wzgq, Sp_100250_weix, Sp_158440_eusz, Sp_046731z1737, Sp_123930_zski, Sp_208771z14863, Sp_027670_zeeh, Sp_021960_hxuk, Sp_166320_mrji, Sp_148040_qqkw, Sp_209921z16677, Sp_025490_kdjm,
Sp_053850_wwyq, Sp_208761z14856, Sp_193260_dmnk, Sp_202771z11244, Sp_053480_mhqw, Sp_178530_memd, Sp_182000_ynnk, Sp_116010_dixi, Sp_180220_rfqg, Sp_208781z15066, Sp_008920_ahtz, Sp_007910_utso, Sp_134800_omon, Sp_208521z14220, Sp_144340_gfzg, Sp_201010_mwds, Sp_106331z3844, Sp_191080_nhpz, Sp_128260_chcn, Sp_154281z6111, Sp_103950_dxed, Sp_163170_knpf, Sp_077340_xxuf, Sp_215340_grry, Sp_033430_uuxs,
Sp_134200_uqix, Sp_174770_gwqa, Sp_166010_irrt, Sp_092630_hoaj, Sp_164291z6930, Sp_202700_tezg, Sp_182060_kjya, Sp_056611z2041, Sp_027030_uzdj, Sp_094370_xrrz, Sp_208231z13421, Sp_203990_uedr
